# Integrin signaling - Drosophila sechellia
KEGG pathway dse04518
Organism: Drosophila sechellia (Eukaryotes > Animals > Insects > Diptera)
The steps and any description are KEGG's general ones. This genome's genes are matched to them by orthology.

Interactions and regulation (reference wiring, genes placed by orthology)
- wb group (wb, LanA, LanB1, LanB2) activates mys.
- vkg/Col4a1 activates mys.
- wb group activates mys.
- vkg/Col4a1 activates mys.
- wb group activates mys.
- Tsp activates mys.
- wb group activates mys.
- Tsp activates mys.
- vkg/Col4a1 activates mys.
- vkg/Col4a1 activates mys.
- wb group activates mys.
- Tsp activates mys.
- vkg group (vkg, Col4a1, Tsp, wb, LanA, LanB1, LanB2, Hml) activates mys.
- mys activates jbug/cher/6617159 [FLNA], rhea, Vinc, Pax, Actn, Fit2/Fit1, the complex of parvin + stck + Ilk, Fak and Src64B.
- Pax activates Act88F group (Act88F, Act87E, Act5C, Act57B, Act79B, Act42A).
- Vinc activates Act88F group.
- rhea activates Act88F group.
- jbug/cher/6617159 [FLNA] activates Act88F group.
- The complex of parvin + stck + Ilk activates Act88F group.
- Actn activates Act88F group.
- Src64B activates Pi3K21B/Pi3K92E.
- Pi3K21B/Pi3K92E indirectly activates Akt.
- Akt activates mTor by phosphorylation.
- Fak activates Pi3K21B/Pi3K92E.
- Ilk inhibits gskt/sgg by phosphorylation.
- Ilk activates Akt by phosphorylation.
- gskt/sgg inhibits arm by phosphorylation.
- arm indirectly activates CycD.
- RhoL group (RhoL, Rac1, Rac2, Mtl) indirectly activates Act88F group.
- Cdc42 indirectly activates Act88F group.
- Ilp6 activates Egfr/Pvr/InR.
- Egfr/Pvr/InR binds dock.
- dock binds stck.

Genes
- vkg (6613428): collagen alpha-1(IV) chain [K06237]
- Col4a1 (6613430): collagen alpha-1(IV) chain [K06237]
- wb (6611259): laminin subunit alpha-1 isoform X1 [K05637]
- LanA (6611005): laminin subunit alpha [K06240]
- LanB1 (6611578): laminin subunit beta-1 [K05636]
- LanB2 (6605070): laminin subunit gamma-1 [K05635]
- mys (6620156): integrin beta-PS isoform X1 [K05719]
- Tsp (6611427): cartilage oligomeric matrix protein isoform X1 [K04659]
- Hml (6605606): hemocytin [K03900]
- jbug (6615590): filamin-A isoform X4 [K04437]
- cher (6616793): filamin-A isoform X1 [K04437]
- 6617159: filamin-A [K04437]
- rhea (6604897): talin-2 isoform X1 [K06271]
- Pax (6614676): leupaxin isoform X2 [K05760]
- Vinc (6616117): vinculin [K05700]
- Actn (6620921): alpha-actinin, sarcomeric isoform X1 [K05699]
- Fit2 (6606046): unc-112-related protein [K17083]
- Fit1 (6610717): unc-112-related protein [K17083]
- parvin (6615058): beta-parvin [K06275]
- Ilk (6616413): integrin-linked protein kinase homolog pat-4 [K06272; EC 2.7.11.1]
- stck (6607268): LIM and senescent cell antigen-like-containing domain protein 1 isoform X1 [K23354]
- Act88F (6606248): actin, indirect flight muscle [K05692]
- Act87E (6606525): actin-87E [K05692]
- Act5C (6612339): actin-5C [K05692]
- Act57B (6615268): actin-57B [K05692]
- Act79B (6616531): actin, larval muscle [K05692]
- Act42A (6619144): actin-42A [K05692]
- RhoL (6607106): LOW QUALITY PROTEIN: ras-like GTP-binding protein RhoL [K04392]
- Rac1 (6610295): ras-related protein Rac1 [K04392]
- Rac2 (6611146): ras-related protein Rac2 [K04392]
- Mtl (6621686): ras-related C3 botulinum toxin substrate 1 [K04392]
- Cdc42 (6615043): cdc42 homolog [K04393]
- gskt (6612977): putative glycogen synthase kinase-3 homolog [K03083; EC 2.7.11.26]
- sgg (6620798): cyclin-dependent kinase 11B isoform X1 [K03083; EC 2.7.11.26]
- arm (6616050): armadillo segment polarity protein isoform X1 [K02105]
- CycD (6620005): G1/S-specific cyclin-D1 [K10151]
- Akt (6606164): RAC serine/threonine-protein kinase [K04456; EC 2.7.11.1]
- mTor (6617786): serine/threonine-protein kinase Tor [K07203; EC 2.7.11.1]
- Fak (6609940): focal adhesion kinase 1 isoform X1 [K05725; EC 2.7.10.2]
- Src64B (6610805): tyrosine-protein kinase Src64B [K05704; EC 2.7.10.2]
- Pi3K92E (6619237): phosphatidylinositol 4,5-bisphosphate 3-kinase catalytic subunit delta isoform [K00922; EC 2.7.1.153]
- Pi3K21B (6621105): phosphatidylinositol 3-kinase regulatory subunit gamma isoform X1 [K02649]
- Ilp6 (6616142): probable insulin-like peptide 6 [K05459]
- Egfr (6615396): epidermal growth factor receptor isoform X1 [K04361; EC 2.7.10.1]
- InR (6614334): insulin-like receptor [K05087; EC 2.7.10.1]
- Pvr (6611642): vascular endothelial growth factor receptor 1 isoform X8 [K05096; EC 2.7.10.1]
- dock (6617305): cytoplasmic protein NCK1 isoform X1 [K19862]
